TOX3: predicted functional interactions
Reactome functional interaction network. Organism: Homo sapiens.

TOX3 has a predicted functional interaction (classifier score) with FHL2 (0.91), ZNF14 (0.88).